Molybdopterin biosynthesis in Acidiplasma aeolicum

Class: Cofactor biosynthesis. Proteins placed by automatic annotation (unreviewed entries).

Member: GTP 3',8-cyclase (EC 4.1.99.22). Genes: moaA (AOG54_04095, A0A0Q0RXG0)
  GTP + AH2 + S-adenosyl-L-methionine = (8S)-3',8-cyclo-7,8-dihydroguanosine 5'-triphosphate + 5'-deoxyadenosine + L-methionine + A + H(+) [RHEA:49576]
Other members. Genes: AOG54_08665 (A0A0P9ERY9), AOG54_07105 (A0A0Q0VRY8), AOG54_04100 (A0A0Q0XIP6), AOG54_07100 (A0A0Q1B8M1)
